L-asparagine biosynthesis in Myroides albus

Class: Amino-acid biosynthesis. Proteins placed by automatic annotation (unreviewed entries).

Sub-pathway: L-asparagine from L-aspartate (ammonia route)
Step 1 of 1: aspartate--ammonia ligase (EC 6.3.1.1). Genes: asnA (GJV76_07000, A0A6I3LMR8)
  L-aspartate + NH4(+) + ATP = L-asparagine + AMP + diphosphate + H(+) [RHEA:11372]
